A KEGG organism pathway
Organism: Manduca sexta (tobacco hornworm) (Eukaryotes > Animals > Insects > Lepidoptera)
Genes are placed on KEGG's reference pathway by orthology. The organism may not use every step.

Reaction sequence 1
Step 1: Propanoyl-CoA <=> Propenoyl-CoA. Electron-transferring flavoprotein + Propanoyl-CoA <=> Reduced electron-transferring flavoprotein + Propenoyl-CoA (R04432, EC 1.3.8.1). Catalysed by butyryl-CoA dehydrogenase: 119191879, Arc42 (115452520). Alternatively: Propanoyl-CoA + Oxygen <=> Propenoyl-CoA + Hydrogen peroxide (R12356, EC 1.3.3.6). Catalysed by acyl-CoA oxidase: 115453789, 115450133, 115453027, Acox3 (115445508), 115450123, 115454538, 115450124.
Step 2: Propenoyl-CoA <=> 3-Hydroxypropionyl-CoA. 3-Hydroxypropionyl-CoA <=> Propenoyl-CoA + H2O (R03045, EC 4.2.1.17). Catalysed by enoyl-CoA hydratase: Echs1 (115452893); enoyl-CoA hydratase / long-chain 3-hydroxyacyl-CoA dehydrogenase: Mtpalpha (115449399).
Step 3: 3-Hydroxypropionyl-CoA <=> 3-Hydroxypropanoate. 3-Hydroxypropanoate + CoA <=> 3-Hydroxypropionyl-CoA + H2O (R03158, EC 3.1.2.4). Catalysed by 3-hydroxyisobutyryl-CoA hydrolase: Hibch (115448134).
Step 4: 3-Hydroxypropanoate <=> 3-Oxopropanoate. 3-Hydroxypropanoate + NAD+ <=> 3-Oxopropanoate + NADH + H+ (R01608, EC 1.1.1.59). Catalysed by 3-hydroxyisobutyrate/3-hydroxypropionate dehydrogenase: hibadh (115444831).
Step 5: 3-Oxopropanoate => Acetyl-CoA. 3-Oxopropanoate + CoA + NAD+ <=> Acetyl-CoA + CO2 + NADH + H+ (R00705, EC 1.2.1.18, 1.2.1.27). Catalysed by malonate-semialdehyde dehydrogenase (acetylating) / methylmalonate-semialdehyde dehydrogenase: 115441793. Alternatively: 3-Oxopropanoate + CoA + NADP+ <=> Acetyl-CoA + CO2 + NADPH + H+ (R00706, EC 1.2.1.18). Catalysed by malonate-semialdehyde dehydrogenase (acetylating) / methylmalonate-semialdehyde dehydrogenase: 115441793.

Reaction sequence 2
Step 1: Uracil <=> 5,6-Dihydrouracil. 5,6-Dihydrouracil + NADP+ <=> Uracil + NADPH + H+ (R00978, EC 1.3.1.2). Catalysed by dihydropyrimidine dehydrogenase (NADP+): su(r) (115442784).
Step 2: 5,6-Dihydrouracil <=> 3-Ureidopropionate. 5,6-Dihydrouracil + H2O <=> 3-Ureidopropionate (R02269, EC 3.5.2.2). Catalysed by dihydropyrimidinase: CRMP (115443825).
Step 3: 3-Ureidopropionate <=> beta-Alanine. 3-Ureidopropionate + H2O <=> beta-Alanine + CO2 + Ammonia (R00905, EC 3.5.1.6). Catalysed by beta-ureidopropionase: 119191615, 115440090, 115440888, 115449492.
Step 4: New starting compound: Thymine => (R)-5,6-Dihydrothymine. (R)-5,6-Dihydrothymine + NADP+ <=> Thymine + NADPH + H+ (R01415, EC 1.3.1.2). Catalysed by dihydropyrimidine dehydrogenase (NADP+): su(r).
Step 5: (R)-5,6-Dihydrothymine => (R)-3-Ureidoisobutyrate. (R)-5,6-Dihydrothymine + H2O <=> (R)-3-Ureidoisobutyrate (R03055, EC 3.5.2.2). Catalysed by dihydropyrimidinase: CRMP.
Step 6: (R)-3-Ureidoisobutyrate => (R)-3-Amino-2-methylpropanoate. (R)-3-Ureidoisobutyrate + H2O <=> (R)-3-Amino-2-methylpropanoate + CO2 + Ammonia (R04666, EC 3.5.1.6). Catalysed by beta-ureidopropionase: 119191615, 115440090, 115440888, 115449492.

Further reactions
beta-Alanine <=> 3-Oxopropanoate. beta-Alanine + 2-Oxoglutarate <=> 3-Oxopropanoate + L-Glutamate (R00908, EC 2.6.1.19). Catalysed by 4-aminobutyrate aminotransferase / (S)-3-amino-2-methylpropionate transaminase: 115448165, 119192171.
Carnosine => beta-Alanine + L-Histidine. Carnosine + H2O <=> beta-Alanine + L-Histidine (R01166, EC 3.4.13.18). Catalysed by cytosolic nonspecific dipeptidase: Cndp2 (115445769).
L-Aspartate => beta-Alanine. L-Aspartate <=> beta-Alanine + CO2 (R00489, EC 4.1.1.11, 4.1.1.15). Catalysed by glutamate decarboxylase: Gad1 (119189660), 115439751; sulfinoalanine decarboxylase / aspartate 1-decarboxylase: 119191676, 115451092, 115442179.
Spermine => Spermidine + 3-Aminopropanal. Spermine + Oxygen + H2O <=> Spermidine + 3-Aminopropanal + Hydrogen peroxide (R09076, EC 1.5.3.16). Catalysed by spermine oxidase: 115449422, 115451303.
3-Aminopropanal => beta-Alanine. 3-Aminopropanal + NAD+ + H2O <=> beta-Alanine + NADH + H+ (R00904, EC 1.2.1.3, 1.2.1.5). Catalysed by aldehyde dehydrogenase (NAD+): Aldh (115451173), 115443907, 115443909, 115449568; aldehyde dehydrogenase (NAD(P)+): Aldh-III (115444590); aldehyde dehydrogenase family 7 member A1: 119191946, Aldh7A1 (115442380).
4-Aminobutyraldehyde => 4-Aminobutanoate. 4-Aminobutyraldehyde + NAD+ + H2O <=> 4-Aminobutanoate + NADH + H+ (R02549, EC 1.2.1.3). Catalysed by aldehyde dehydrogenase (NAD+): Aldh, 115443907, 115443909, 115449568; aldehyde dehydrogenase family 7 member A1: 119191946, Aldh7A1.

Name of this pathway: beta-Alanine metabolism - Manduca sexta (tobacco hornworm)
KEGG pathway msex00410
Class: Metabolism > Metabolism of other amino acids

Modules complete in this genome
Pyrimidine degradation, uracil => beta-alanine, thymine => 3-aminoisobutanoate (M00046)
Malonate semialdehyde pathway, propanoyl-CoA => acetyl-CoA (M00013)
